# ACY3
Organism: Homo sapiens
Evidence: text mining, prediction, high-throughput screens or automatic expansion of pathway diagrams; not curated as such by hand
Identifier: Q96HD9
Protein name: N-acyl-aromatic-L-amino acid amidohydrolase (carboxylate-forming)

Text-mined or predicted regulation:
Transcription factors without a cited paper, each regulates transcription of ACY3: BACH2, MEF2B [ReMap, DoRothEA confidence D]; CEBPA, CTCF, FOXA1, RUNX1, STAT1, TFAP2C, TP53 [PAZAR, DoRothEA confidence D]; HNF4A [ARACNe-GTEx, HOCOMOCO, JASPAR, PAZAR, DoRothEA confidence B]